One subsystem of EMBL GEMs Glaciecola nitratireducens FR1064, a genome-scale metabolic model of Glaciecola nitratireducens FR1064: 6 reactions and 5 genes.
The model file names no subsystems; reactions are grouped by the subsystem or pathway that their identifiers have in BiGG, VMH, KEGG or MetaCyc, so a group may be only a fragment of its pathway.

- H+ + NADPH + O2 + Palmitoyl-CoA (n-C16:0CoA) => 2 H2O + Hexadecenoyl-CoA (n-C16:1CoA) + NADP+ in the cytosol. Palmitoyl CoA desaturase  n C160CoA   n C161CoA (EC 1.14.19.1), encoded by WP_041246289.1.
- H+ + NADPH + O2 + Stearoyl-CoA (n-C18:0CoA) => 2 H2O + NADP+ + Octadecenoyl-CoA (n-C18:1CoA) in the cytosol. Stearoyl CoA desaturase  n C180CoA   n C181CoA (EC 1.14.19.1), encoded by WP_041246289.1.
- ATP + 7 CoA + 6 FAD + 6 H2O + 6 NAD+ + Tetradecanoate (n-C14:0) => 7 Acetyl-CoA + AMP + 6 FADH2 + 6 H+ + 6 NADH + Diphosphate in the cytosol. Fatty acid oxidation (tetradecanoate), encoded by WP_014108740.1 and WP_014109902.1 and WP_014109903.1 and WP_041246795.1.
- ATP + 8 CoA + 7 FAD + 7 H2O + Hexadecanoate (n-C16:0) + 7 NAD+ => 8 Acetyl-CoA + AMP + 7 FADH2 + 7 H+ + 7 NADH + Diphosphate in the cytosol. Fatty acid oxidation (n-C16:0), encoded by WP_014108740.1 and WP_014109902.1 and WP_014109903.1 and WP_041246795.1.
- ATP + 9 CoA + 8 FAD + 8 H2O + 8 NAD+ + Octadecanoate (n-C18:0) => 9 Acetyl-CoA + AMP + 8 FADH2 + 8 H+ + 8 NADH + Diphosphate in the cytosol. Fatty acid oxidation (octadecanoate), encoded by WP_014108740.1 and WP_014109902.1 and WP_014109903.1 and WP_041246795.1.
- H2O + Phosphatidyl 1D myo inositol => 1,2-Diacyl-sn-glycerol (dihexadecanoyl, n-C16:0) + H+ + 1D-myo-Inositol 1-phosphate in the cytosol. PLCD, no gene assigned.

Genes: WP_041246289.1, WP_014108740.1, WP_014109902.1, WP_014109903.1, WP_041246795.1

Subsystem: Fatty Acid Metabolism